Organism: Komagataeibacter xylinus. Proteins placed by automatic annotation (unreviewed entries).

Sub-pathway: 3-deoxy-D-manno-octulosonate from D-ribulose 5-phosphate
Step 2 of 3: 3-deoxy-8-phosphooctulonate synthase (EC 2.5.1.55). Genes: kdsA (CFR75_09020, A0A318PIT2)
  D-arabinose 5-phosphate + phosphoenolpyruvate + H2O = 3-deoxy-alpha-D-manno-2-octulosonate-8-phosphate + phosphate [RHEA:14053]

Pathway: 3-deoxy-D-manno-octulosonate biosynthesis (carbohydrate biosynthesis) in Komagataeibacter xylinus.
